Organism: Veillonella atypica ACS-049-V-Sch6
Category: Metabolic
Propagated by homology from PW000795

## Description
Galactarate is a naturally occurring dicarboxylic acid analog of D-galactose. E. coli can use both diacid sugars galactarate and D-glucarate as the sole source of carbon for growth. The initial step in the degradation of galactarate is its dehydration to 5-dehydro-4-deoxy-D-glucarate(2--) by galactarate dehydratase. Glucaric acid can also be dehydrated by a glucarate dehydratase resulting in water and 5-dehydro-4-deoxy-D-glucarate(2--). The 5-dehydro-4-deoxy-D-glucarate(2--) is then metabolized by a alpha-dehydro-beta-deoxy-D-glucarate aldolase resulting in pyruvic acid and a tartonate semialdehyde. Pyruvic acid interacts with coenzyme A through a NAD driven Pyruvate dehydrogenase complex resulting in a carbon dioxide, an NADH and an acetyl-CoA. The tartronate semialdehyde interacts with a hydrogen ion through a NADPH driven tartronate semialdehyde reductase resulting in a NADP and a glyceric acid. The glyceric acid is phosphorylated by an ATP-driven glycerate kinase 2 resulting in an ADP, a hydrogen ion and a 2-phosphoglyceric acid. The latter compound is dehydrated by an enolase resulting in the release of water and a phosphoenolpyruvic acid. The phosphoenolpyruvic acid interacts with a hydrogen ion through an ADP driven pyruvate kinase resulting in an ATP and a pyruvic acid. The pyruvic acid then interacts with water and an ATP through a phosphoenolpyruvate synthetase resulting in the release of a hydrogen ion, a phosphate, an AMP and a Phosphoenolpyruvic acid.

## Reactions among these elements
1. Phosphoenolpyruvic acid + Adenosine diphosphate + Hydrogen Ion => Adenosine triphosphate + Pyruvic acid; enzyme: pyruvate kinase, Pyruvate kinase
2. NAD + Coenzyme A + Pyruvic acid => Acetyl-CoA + Carbon dioxide + NADH
3. Phosphoenolpyruvic acid => Water + 2-Phosphoglyceric acid; enzyme: enolase

## Proteins
Phosphoenolpyruvate-protein phosphotransferase; Enolase; Pyruvate kinase

## Genes in the diagram
HMPREF9321_1651, ptsP, HMPREF9321_0649

## Compounds and other labels in the diagram
2-Dehydro-3-deoxy-D-glucarate; 2-Phosphoglyceric acid; 5-dehydro-4-deoxy-D-glucarate(2−); Acetyl-CoA; Adenosine diphosphate; Adenosine monophosphate; Adenosine triphosphate; Carbon dioxide; Coenzyme A; D-Glucaric acid; Galactaric acid; Glyceric acid; Hydrogen Ion; NAD; NADH; NADP; NADPH; Phosphate; Phosphoenolpyruvic acid; Prephenate; Protein; Pyruvic acid; Tartronate semialdehyde; Water

Pathway: D-Glucarate and D-Galactarate Degradation (PW684552)